A KEGG organism pathway
Organism: Metabacillus sediminilitoris (Prokaryotes > Bacteria > Bacilli > Metabacillus)
Derived from the reference map by orthology, which does not show that the pathway is active here.

[Reactions]
* 3-[(3aS,4S,5R,7aS)-5-Hydroxy-7a-methyl-1-oxooctahydro-1H-inden-4-yl]-3-oxopropanoyl-CoA => Acetyl-CoA + (3aS,4S,5R,7aS)-5-Hydroxy-7a-methyl-1-oxooctahydro-1H-indene-4-carboxyl-CoA. 3-[(3aS,4S,5R,7aS)-5-Hydroxy-7a-methyl-1-oxooctahydro-1H-inden-4-yl]-3-oxopropanoyl-CoA + CoA <=> (3aS,4S,5R,7aS)-5-Hydroxy-7a-methyl-1-oxooctahydro-1H-indene-4-carboxyl-CoA + Acetyl-CoA (R13479, EC 2.3.1.16). Catalysed by acetyl-CoA acyltransferase: GMB29_23170.
* 9-Carboxy-6-methyl-3,7-dioxononanoyl-CoA => Acetyl-CoA + 7-Carboxy-4-methyl-5-oxoheptanoyl-CoA. 9-Carboxy-6-methyl-3,7-dioxononanoyl-CoA + CoA <=> 7-Carboxy-4-methyl-5-oxoheptanoyl-CoA + Acetyl-CoA (R13483, EC 2.3.1.16). Catalysed by acetyl-CoA acyltransferase: GMB29_23170.
* 3,24-Dioxocholest-4-en-26-oyl-CoA => Propanoyl-CoA + 3-Oxochol-4-en-24-oyl-CoA. 3,24-Dioxocholest-4-en-26-oyl-CoA + CoA <=> 3-Oxochol-4-en-24-oyl-CoA + Propanoyl-CoA (R13467, EC 2.3.1.16). Catalysed by acetyl-CoA acyltransferase: GMB29_23170.
* 3,22-Dioxochol-4-en-24-oyl-CoA => Acetyl-CoA + 3-Oxopregnene-20-carboxyl-CoA. 3,22-Dioxochol-4-en-24-oyl-CoA + CoA <=> 3-Oxopregnene-20-carboxyl-CoA + Acetyl-CoA (R13471, EC 2.3.1.16). Catalysed by acetyl-CoA acyltransferase: GMB29_23170.

The pathway described above: Steroid degradation - Metabacillus sediminilitoris
KEGG pathway msem00984
Class: Metabolism > Xenobiotics biodegradation and metabolism
